Receptor: ADCYAP1R1
Organism: Pan troglodytes

Ligands in cell-cell communication lists:
ADCYAP1: listed by ConnectomeDB2025; inferred from the human pair; PMID 10100920, 10583729, 11931347, 12429744, 16930633, 8146174, 8253796, 8703026
VIP: listed by ConnectomeDB2025; inferred from the human pair; PMID 10583729, 8146174